Purine and Pyrimidine Biosynthesis in Gloeobacter violaceus PCC 7421
Subsystem of EMBL GEMs Gloeobacter violaceus PCC 7421, a genome-scale metabolic model of Gloeobacter violaceus PCC 7421. It holds 23 reactions and 22 genes.
The model file names no subsystems; reactions are grouped by the subsystem or pathway that their identifiers have in BiGG, VMH, KEGG or MetaCyc, so a group may be only a fragment of its pathway.

- L-Aspartate + GTP + IMP → N6-(1,2-Dicarboxyethyl)-AMP + GDP + 2 H+ + Phosphate in the cytosol. Adenylosuccinate synthase (EC 6.3.4.4), encoded by NP_926226.1.
- N6-(1,2-Dicarboxyethyl)-AMP ⇌ AMP + Fumarate in the cytosol. Adenylsuccinate lyase (EC 4.3.2.2), encoded by NP_922989.1.
- (S)-2-[5-Amino-1-(5-phospho-D-ribosyl)imidazole-4-carboxamido]succinate ⇌ 5-Amino-1-(5-Phospho-D-ribosyl)imidazole-4-carboxamide + Fumarate in the cytosol. Adenylosuccinate lyase (EC 4.3.2.2), encoded by NP_922989.1.
- 10-Formyltetrahydrofolate + 5-Amino-1-(5-Phospho-D-ribosyl)imidazole-4-carboxamide ⇌ 5-Formamido-1-(5-phospho-D-ribosyl)imidazole-4-carboxamide + 5,6,7,8-Tetrahydrofolate in the cytosol. Phosphoribosylaminoimidazolecarboxamide formyltransferase (EC 2.1.2.3), encoded by NP_923505.1.
- H2O + IMP ⇌ 5-Formamido-1-(5-phospho-D-ribosyl)imidazole-4-carboxamide in the cytosol. IMP cyclohydrolase (EC 3.5.4.10), encoded by NP_923505.1.
- 10-Formyltetrahydrofolate + N1-(5-Phospho-D-ribosyl)glycinamide ⇌ N2-Formyl-N1-(5-phospho-D-ribosyl)glycinamide + H+ + 5,6,7,8-Tetrahydrofolate in the cytosol. Phosphoribosylglycinamide formyltransferase (EC 2.1.2.2), encoded by NP_923454.1 or NP_924347.1.
- ATP + N2-Formyl-N1-(5-phospho-D-ribosyl)glycinamide + L-Glutamine + H2O → ADP + 2-(Formamido)-N1-(5-phospho-D-ribosyl)acetamidine + L-Glutamate + H+ + Phosphate in the cytosol. Phosphoribosylformylglycinamidine synthase (EC 6.3.5.3), encoded by NP_924271.1 or NP_925059.1.
- ATP + 2-(Formamido)-N1-(5-phospho-D-ribosyl)acetamidine → ADP + 5-amino-1-(5-phospho-D-ribosyl)imidazole + 2 H+ + Phosphate in the cytosol. Phosphoribosylaminoimidazole synthase (EC 6.3.3.1), encoded by NP_923666.1.
- 5-amino-1-(5-phospho-D-ribosyl)imidazole + ATP + Bicarbonate → 5-phosphoribosyl-5-carboxyaminoimidazole + ADP + H+ + Phosphate in the cytosol. Phosphoribosylaminoimidazole carboxylase (EC 6.3.4.18), encoded by NP_924408.1.
- 5-amino-1-(5-phospho-D-ribosyl)imidazole-4-carboxylate ⇌ 5-phosphoribosyl-5-carboxyaminoimidazole in the cytosol. Phosphoribosylaminoimidazole carboxylase (mutase rxn) (EC 5.4.99.18), encoded by NP_924408.1.
- L-Aspartate + Carbamoyl phosphate → N-Carbamoyl-L-aspartate + H+ + Phosphate in the cytosol. Aspartate carbamoyltransferase (EC 2.1.3.2), encoded by NP_925821.1.
- (S)-Dihydroorotate + H2O ⇌ N-Carbamoyl-L-aspartate + H+ in the cytosol. Dihydroorotase (EC 3.5.2.3), encoded by NP_926615.1 or NP_926768.1.
- ATP + L-Glutamine + H2O + UTP → ADP + CTP + L-Glutamate + 2 H+ + Phosphate in the cytosol. CTP synthase (glutamine) (EC 6.3.4.2), encoded by NP_924470.1.
- (S)-Dihydroorotate + O2 → Hydrogen peroxide + Orotate in the cytosol. Dihydoorotic acid dehydrogenase  irreversible (EC 1.3.99.11), encoded by NP_926026.1.
- Orotidine 5'-phosphate + Diphosphate ⇌ Orotate + 5-Phospho-alpha-D-ribose 1-diphosphate in the cytosol. Orotate phosphoribosyltransferase (EC 2.4.2.10), encoded by NP_924025.1 or NP_927222.1.
- L-Glutamine + H2O + 5-Phospho-alpha-D-ribose 1-diphosphate → L-Glutamate + Diphosphate + 5-Phospho-beta-D-ribosylamine in the cytosol. Glutamine phosphoribosyldiphosphate amidotransferase (EC 2.4.2.14), encoded by NP_925060.1.
- ATP + Glycine + 5-Phospho-beta-D-ribosylamine ⇌ ADP + N1-(5-Phospho-D-ribosyl)glycinamide + H+ + Phosphate in the cytosol. Phosphoribosylglycinamide synthase (EC 6.3.4.13), encoded by NP_925725.1.
- ATP + Formate + N1-(5-Phospho-D-ribosyl)glycinamide → ADP + N2-Formyl-N1-(5-phospho-D-ribosyl)glycinamide + H+ + Phosphate in the cytosol. GAR transformylase-T (EC 2.1.2.-), encoded by NP_923454.1.
- H2O + IMP + NAD+ → H+ + NADH + Xanthosine 5'-phosphate in the cytosol. IMP dehydrogenase (EC 1.1.1.205), encoded by NP_924549.1.
- ATP + Ammonium + Xanthosine 5'-phosphate → AMP + GMP + 2 H+ + Diphosphate in the cytosol. GMP synthase (EC 6.3.5.2), encoded by NP_925561.1.
- ATP + L-Glutamine + H2O + Xanthosine 5'-phosphate → AMP + L-Glutamate + GMP + 2 H+ + Diphosphate in the cytosol. GMP synthase (EC 6.3.5.2), encoded by NP_925561.1.
- H+ + Orotidine 5'-phosphate → CO2 + UMP in the cytosol. Orotidine-5'-phosphate decarboxylase (EC 4.1.1.23), encoded by NP_924025.1 or NP_924604.1.
- 5-amino-1-(5-phospho-D-ribosyl)imidazole-4-carboxylate + L-Aspartate + ATP → (S)-2-[5-Amino-1-(5-phospho-D-ribosyl)imidazole-4-carboxamido]succinate + ADP + H+ + Phosphate in the cytosol. Phosphoribosylaminoimidazolesuccinocarboxamide synthase (EC 6.3.2.6), encoded by NP_924862.1.

Genes: NP_922989.1, NP_926226.1, NP_923505.1, NP_924408.1, NP_925821.1, NP_924470.1, NP_926026.1, NP_926615.1, NP_926768.1, NP_923454.1, NP_924347.1, NP_925060.1, NP_925561.1, NP_924549.1, NP_924025.1, NP_924604.1, NP_927222.1, NP_925725.1, NP_923666.1, NP_924862.1, NP_924271.1, NP_925059.1